FAD biosynthesis in Coprobacter secundus subsp. similis

Class: Cofactor biosynthesis. Proteins placed by automatic annotation (unreviewed entries).

Sub-pathway: FAD from FMN
Step 1 of 1: FAD synthase (EC 2.7.7.2); riboflavin kinase (EC 2.7.1.26). Genes: Cop2CBH44_24540 (A0A7G1I074)
  FMN + ATP + H(+) = FAD + diphosphate [RHEA:17237]
  riboflavin + ATP = FMN + ADP + H(+) [RHEA:14357]
